Triacylglycerol biosynthesis in Actinoplanes xinjiangensis

Class: Glycerolipid metabolism. Proteins placed by automatic annotation (unreviewed entries).

Member: diacylglycerol O-acyltransferase (EC 2.3.1.20). Genes: BC793_15719 (A0A316EC88), BC793_12191 (A0A316F587)
  an acyl-CoA + a 1,2-diacyl-sn-glycerol = a triacyl-sn-glycerol + CoA [RHEA:10868]
